Amino acid metabolism > biosynthesis > aspartate family > asparagine > glutamine-dependent asparagine synthetase
Erigeron canadensis, MapMan bin assignment (PLAZA 5.0)

Identifier: 4.1.2.1.1
Parent bin: Amino acid metabolism > biosynthesis > aspartate family > asparagine

Genes assigned to this bin (3):
- ECA236G1528
- ECA247G2550
- ECA248G3094
